One subsystem of SRR22360832_bin.23 (ParkinsonLab/Chicken_microbiome), a genome-scale metabolic model of Candidatus Scatosoma pullistercoris: 6 reactions and 2 genes.

1. UTP:alpha-D-glucose-1-phosphate uridylyltransferase, EC 2.7.7.64, 2.7.7.9
   Glucose-1-phosphate + UTP <=> PPi + UDP-glucose  (cytosol)
   Genes: k141_104608_1257_490
   MetaNetX MNXR100022

2. alpha-D-Glucose 1-phosphate 1,6-phosphomutase, EC 5.4.2.2, 2.7.5.1
   Glucose-1-phosphate <=> D-glucose-6-phosphate  (cytosol)
   KEGG R08639; MetaNetX MNXR102548

3. D-Ribose 1,5-phosphomutase, EC 5.4.2.7, 2.7.5.6
   Ribose 1-phosphate <=> ribose-5-phosphate  (cytosol)
   Genes: k141_249701_3089_4231
   MetaNetX MNXR106810

4. alpha-D-Hexose 1-phosphate 1,6-phosphomutase, EC 5.4.2.2, 2.7.5.1
   alpha-D-Hexose 1-phosphate <=> alpha-D-Hexose 6-phosphate  (cytosol)
   KEGG R03319; MetaNetX MNXR108091

5. alpha-D-glucose 1,6-phosphomutase, EC 5.4.2.2, 2.7.5.1
   Glucose-1-phosphate <=> beta-D-Glucose 6-phosphate  (cytosol)

6. D-Ribose 1,5-phosphomutase, EC 5.4.2.7, 2.7.5.6
   Ribose 1-phosphate <=> alpha-D-Ribose 5-phosphate  (cytosol)
   Genes: k141_249701_3089_4231

Genes: k141_104608_1257_490, k141_249701_3089_4231

Subsystem: UDP-alpha-D-glucose biosynthesis I